MapMan bin: Cell cycle organisation > mitosis and meiosis > sister chromatid separation
Species: Prasinoderma coloniale
Database: MapMan bin assignment (PLAZA 5.0)
Identifier: 13.3.4
Parent bin: Cell cycle organisation > mitosis and meiosis
Child terms with annotated genes: Cell cycle organisation > mitosis and meiosis > sister chromatid separation > cohesin regulator complex (3); Cell cycle organisation > mitosis and meiosis > sister chromatid separation > cohesin establishment (1); Cell cycle organisation > mitosis and meiosis > sister chromatid separation > spindle assembly checkpoint machinery (4)

Cell cycle organisation > mitosis and meiosis > sister chromatid separation > cohesin regulator complex (3):
PRCOL_00005438, PRCOL_00005766, PRCOL_00007015

Cell cycle organisation > mitosis and meiosis > sister chromatid separation > cohesin establishment (1):
- PRCOL_00001992

Cell cycle organisation > mitosis and meiosis > sister chromatid separation > spindle assembly checkpoint machinery (4):
PRCOL_00002054, PRCOL_00006378, PRCOL_00006669, PRCOL_00000381
